A KEGG organism pathway
Organism: Brevundimonas pondensis (Prokaryotes > Bacteria > Alphaproteobacteria > Brevundimonas)
Projected from a reference pathway through KEGG orthologs, so not all of it need apply to this organism.

[Reactions]
Succinate + Quinone => Fumarate + Hydroquinone. Quinone + Succinate <=> Hydroquinone + Fumarate (R02164, EC 1.3.5.1). Catalysed by succinate dehydrogenase flavoprotein subunit: IFE19_16915; succinate dehydrogenase iron-sulfur subunit: IFE19_16910; succinate dehydrogenase cytochrome b subunit: sdhC (IFE19_16925); succinate dehydrogenase membrane anchor subunit: IFE19_16920.
Ubiquinone + NADH + H+ => Ubiquinol + NAD+. Ubiquinone + NADH + H+ + 4 H+ <=> Ubiquinol + NAD+ + 4 H+ (R11945, EC 7.1.1.2). Catalysed by NADH-quinone oxidoreductase subunit A: IFE19_09310; NADH-quinone oxidoreductase subunit B: IFE19_09305; NADH-quinone oxidoreductase subunit C: IFE19_09300; NADH-quinone oxidoreductase subunit D: IFE19_09295; NADH-quinone oxidoreductase subunit E: nuoE (IFE19_09290); NADH-quinone oxidoreductase subunit F: nuoF (IFE19_09280); NADH-quinone oxidoreductase subunit G: IFE19_09275; NADH-quinone oxidoreductase subunit H: nuoH (IFE19_09270); NADH-quinone oxidoreductase subunit I: nuoI (IFE19_09255); NADH-quinone oxidoreductase subunit J: IFE19_09250; NADH-quinone oxidoreductase subunit K: nuoK (IFE19_09245); NADH-quinone oxidoreductase subunit L: nuoL (IFE19_09240); NADH-quinone oxidoreductase subunit M: IFE19_09235; NADH-quinone oxidoreductase subunit N: nuoN (IFE19_09230).

[Other genes on the map]
IFE19_02670: hypothetical protein [K03885; EC 1.6.5.9]
petA (IFE19_05165): ubiquinol-cytochrome c reductase iron-sulfur subunit [K00411; EC 7.1.1.8]
petA (IFE19_11070): ubiquinol-cytochrome c reductase iron-sulfur subunit [K00411; EC 7.1.1.8]
IFE19_11065: cytochrome b N-terminal domain-containing protein [K00412]
IFE19_11060: cytochrome c1 [K00413]
IFE19_14155: protoheme IX farnesyltransferase [K02257; EC 2.5.1.141]
cyoD (IFE19_11285): cytochrome o ubiquinol oxidase subunit IV [K02300]
IFE19_14140: cytochrome c oxidase subunit 3 [K02276; EC 7.1.1.9]
ctaD (IFE19_14160): cytochrome c oxidase subunit I [K02274; EC 7.1.1.9]
IFE19_09685: cbb3-type cytochrome c oxidase subunit I [K15408; EC 7.1.1.9]
coxB (IFE19_09690): cytochrome c oxidase subunit II [K02275; EC 7.1.1.9]
coxB (IFE19_14165): cytochrome c oxidase subunit II [K02275; EC 7.1.1.9]
IFE19_14145: cytochrome c oxidase assembly protein [K02258]
IFE19_10145: COX15/CtaA family protein [K02259; EC 1.17.99.9]
cyoC (IFE19_11290): cytochrome o ubiquinol oxidase subunit III [K02299]
cyoB (IFE19_11295): cytochrome o ubiquinol oxidase subunit I [K02298; EC 7.1.1.3]
cyoA (IFE19_11300): ubiquinol oxidase subunit II [K02297; EC 7.1.1.3]
IFE19_05765: cytochrome ubiquinol oxidase subunit I [K00425; EC 7.1.1.7]
cydB (IFE19_05770): cytochrome d ubiquinol oxidase subunit II [K00426; EC 7.1.1.7]
cydX (IFE19_05775): cytochrome bd-I oxidase subunit CydX [K00424; EC 7.1.1.7]
IFE19_06245: cytochrome c family protein [K08738]
IFE19_14885: cytochrome c family protein [K08738]
IFE19_00610: F0F1 ATP synthase subunit alpha [K02111; EC 7.1.2.2, 7.2.2.1]
atpD (IFE19_00620): F0F1 ATP synthase subunit beta [K02112; EC 7.1.2.2, 7.2.2.1]
IFE19_00615: F0F1 ATP synthase subunit gamma [K02115]
IFE19_00605: F0F1 ATP synthase subunit delta [K02113]
IFE19_00625: ATP synthase F1 subunit epsilon [K02114]
IFE19_12895: F0F1 ATP synthase subunit A [K02108]
IFE19_12880: F0F1 ATP synthase subunit B [K02109]
IFE19_12885: hypothetical protein [K02109]
IFE19_12890: F0F1 ATP synthase subunit C [K02110]
ppa (IFE19_02035): inorganic diphosphatase [K01507; EC 3.6.1.1]
IFE19_06985: RNA degradosome polyphosphate kinase [K00937; EC 2.7.4.1]
ppk2 (IFE19_02845): polyphosphate kinase 2 [K22468; EC 2.7.4.34]

Name of this pathway: Oxidative phosphorylation - Brevundimonas pondensis
KEGG pathway bpon00190
Class: Metabolism > Energy metabolism

[Modules complete in this genome]
Cytochrome bd ubiquinol oxidase (M00153)
NADH:quinone oxidoreductase, prokaryotes (M00144)
Succinate dehydrogenase, prokaryotes (M00149)
Cytochrome bc1 complex respiratory unit (M00151)
Cytochrome c oxidase, prokaryotes (M00155)
Cytochrome o ubiquinol oxidase (M00417)
F-type ATPase, prokaryotes and chloroplasts (M00157)
